8010 (GEMsforTrophicLevels): Carnitine shuttle (endoplasmic reticular)
Organism: Esox lucius
131 reactions and 14 genes.

reaction | equation | compartment | EC | gene rule | PMID
HMR_2780 | CoA + O-acetylcarnitine <-> acetyl-CoA + L-carnitine | endoplasmic reticulum | 2.3.1.7 | zgc:154046 or crata | 14598172, 2351134, 6361812, 8132483
HMR_2778 | L-carnitine [cytosol] + O-acetylcarnitine [endoplasmic reticulum] <-> L-carnitine [endoplasmic reticulum] + O-acetylcarnitine [cytosol] | several | - | si:dkey-119m7.4 or si:dkey-166k12.1 or oatx or slc22a4 | 14598172, 18406340, 6361812, 8132483, 1735445, 1988962, 2351134, 2355017, 7892212
HMR_2783 | L-carnitine [cytosol] + malonyl-carnitin [endoplasmic reticulum] <-> L-carnitine [endoplasmic reticulum] + malonyl-carnitin [cytosol] | several | - | ENSELUG00000007774 or ENSELUG00000011360 or ENSELUG00000015789 | 14598172, 18406340, 6361812, 8132483, 1735445, 1988962, 2351134, 2355017, 7892212
HMR_2785 | CoA + malonyl-carnitin <-> L-carnitine + malonyl-CoA | endoplasmic reticulum | 2.3.1.7 | zgc:154046 or crata | 1735445, 1988962, 2355017, 6361812, 7892212
HMR_2787 | dodecanoylcarnitine [endoplasmic reticulum] + L-carnitine [cytosol] <-> dodecanoylcarnitine [cytosol] + L-carnitine [endoplasmic reticulum] | several | - | si:dkey-119m7.4 or si:dkey-166k12.1 or oatx or slc22a4 | -
HMR_2788 | CoA + dodecanoylcarnitine <-> lauroyl-CoA + L-carnitine | endoplasmic reticulum | 2.3.1.7 | zgc:154046 or crata | -
HMR_2789 | L-carnitine [cytosol] + tridecanoylcarnitine [endoplasmic reticulum] <-> L-carnitine [endoplasmic reticulum] + tridecanoylcarnitine [cytosol] | several | - | si:dkey-119m7.4 or si:dkey-166k12.1 or oatx or slc22a4 | -
HMR_2790 | CoA + tridecanoylcarnitine <-> L-carnitine + tridecanoyl-CoA | endoplasmic reticulum | 2.3.1.7 | zgc:154046 or crata | -
HMR_2791 | L-carnitine [cytosol] + tetradecanoylcarnitine [endoplasmic reticulum] <-> L-carnitine [endoplasmic reticulum] + tetradecanoylcarnitine [cytosol] | several | - | si:dkey-119m7.4 or si:dkey-166k12.1 or oatx or slc22a4 | -
HMR_2792 | CoA + tetradecanoylcarnitine <-> L-carnitine + myristoyl-CoA | endoplasmic reticulum | 2.3.1.7 | zgc:154046 or crata | -
HMR_2793 | L-carnitine [cytosol] + tetradecenoylcarnitine(5) [endoplasmic reticulum] <-> L-carnitine [endoplasmic reticulum] + tetradecenoylcarnitine(5) [cytosol] | several | - | si:dkey-119m7.4 or si:dkey-166k12.1 or oatx or slc22a4 | -
HMR_2794 | (9E)-tetradecenoyl-CoA + L-carnitine <-> CoA + tetradecenoylcarnitine(5) | endoplasmic reticulum | 2.3.1.7 | zgc:154046 or crata | -
HMR_2795 | L-carnitine [cytosol] + tetradecenoylcarnitine(7) [endoplasmic reticulum] <-> L-carnitine [endoplasmic reticulum] + tetradecenoylcarnitine(7) [cytosol] | several | - | si:dkey-119m7.4 or si:dkey-166k12.1 or oatx or slc22a4 | -
HMR_2796 | (7Z)-tetradecenoyl-CoA + L-carnitine <-> CoA + tetradecenoylcarnitine(7) | endoplasmic reticulum | 2.3.1.7 | zgc:154046 or crata | -
HMR_2797 | L-carnitine [cytosol] + tetradecenoylcarnitine(9) [endoplasmic reticulum] <-> L-carnitine [endoplasmic reticulum] + tetradecenoylcarnitine(9) [cytosol] | several | - | si:dkey-119m7.4 or si:dkey-166k12.1 or oatx or slc22a4 | -
HMR_2798 | 5-tetradecenoyl-CoA + L-carnitine <-> CoA + tetradecenoylcarnitine(9) | endoplasmic reticulum | 2.3.1.7 | zgc:154046 or crata | -
HMR_2799 | L-carnitine [cytosol] + pentadecanoylcarnitine [endoplasmic reticulum] <-> L-carnitine [endoplasmic reticulum] + pentadecanoylcarnitine [cytosol] | several | - | si:dkey-119m7.4 or si:dkey-166k12.1 or oatx or slc22a4 | -
HMR_2800 | CoA + pentadecanoylcarnitine <-> L-carnitine + pentadecanoyl-CoA | endoplasmic reticulum | 2.3.1.7 | zgc:154046 or crata | -
HMR_2801 | L-carnitine [cytosol] + L-palmitoylcarnitine [endoplasmic reticulum] <-> L-carnitine [endoplasmic reticulum] + L-palmitoylcarnitine [cytosol] | several | - | si:dkey-119m7.4 or si:dkey-166k12.1 or oatx or slc22a4 | 14598172, 18406340, 6361812, 8132483, 1735445, 1988962, 2351134, 2355017, 7892212, 9399886
HMR_2803 | CoA + L-palmitoylcarnitine <-> L-carnitine + palmitoyl-CoA | endoplasmic reticulum | 2.3.1.7 | zgc:154046 or crata | 1735445, 1988962, 2355017, 6361812, 7892212, 7711730
HMR_2805 | hexadecenoylcarnitine(9) [endoplasmic reticulum] + L-carnitine [cytosol] <-> hexadecenoylcarnitine(9) [cytosol] + L-carnitine [endoplasmic reticulum] | several | - | si:dkey-119m7.4 or si:dkey-166k12.1 or oatx or slc22a4 | -
HMR_2806 | 7-hexadecenoyl-CoA + L-carnitine <-> CoA + hexadecenoylcarnitine(9) | endoplasmic reticulum | 2.3.1.7 | zgc:154046 or crata | -
HMR_2807 | L-carnitine [cytosol] + palmitoleoyl-carnitine [endoplasmic reticulum] <-> L-carnitine [endoplasmic reticulum] + palmitoleoyl-carnitine [cytosol] | several | - | si:dkey-119m7.4 or si:dkey-166k12.1 or oatx or slc22a4 | 14598172, 18406340, 6361812, 8132483, 1735445, 1988962, 2351134, 2355017, 7892212
HMR_2809 | CoA + palmitoleoyl-carnitine <-> L-carnitine + palmitoleoyl-CoA | endoplasmic reticulum | 2.3.1.7 | zgc:154046 or crata | 1735445, 1988962, 2355017, 6361812, 7892212
HMR_2811 | heptadecanoylcarnitine [endoplasmic reticulum] + L-carnitine [cytosol] <-> heptadecanoylcarnitine [cytosol] + L-carnitine [endoplasmic reticulum] | several | - | si:dkey-119m7.4 or si:dkey-166k12.1 or oatx or slc22a4 | -
HMR_2812 | CoA + heptadecanoylcarnitine <-> heptadecanoyl-CoA + L-carnitine | endoplasmic reticulum | 2.3.1.7 | zgc:154046 or crata | -
HMR_2813 | heptadecenoylcarnitine(7) [endoplasmic reticulum] + L-carnitine [cytosol] <-> heptadecenoylcarnitine(7) [cytosol] + L-carnitine [endoplasmic reticulum] | several | - | si:dkey-119m7.4 or si:dkey-166k12.1 or oatx or slc22a4 | -
HMR_2814 | (10Z)-heptadecenoyl-CoA + L-carnitine <-> CoA + heptadecenoylcarnitine(7) | endoplasmic reticulum | 2.3.1.7 | zgc:154046 or crata | -
HMR_2815 | heptadecenoylcarnitine(8) [endoplasmic reticulum] + L-carnitine [cytosol] <-> heptadecenoylcarnitine(8) [cytosol] + L-carnitine [endoplasmic reticulum] | several | - | si:dkey-119m7.4 or si:dkey-166k12.1 or oatx or slc22a4 | -
HMR_2816 | 9-heptadecenoyl-CoA + L-carnitine <-> CoA + heptadecenoylcarnitine(8) | endoplasmic reticulum | 2.3.1.7 | zgc:154046 or crata | -
HMR 2817 | L-carnitine [cytosol] + stearoylcarnitine [endoplasmic reticulum] <-> L-carnitine [endoplasmic reticulum] + stearoylcarnitine [cytosol] | several | - | si:dkey-119m7.4 or si:dkey-166k12.1 or oatx or slc22a4 | -
Carnitine O-Acetyltransferase | CoA + stearoylcarnitine <-> L-carnitine + stearoyl-CoA | endoplasmic reticulum | 2.3.1.7 | zgc:154046 or crata | -
HMR 2821 | L-carnitine [cytosol] + octadecenoylcarnitine(5) [endoplasmic reticulum] <-> L-carnitine [endoplasmic reticulum] + octadecenoylcarnitine(5) [cytosol] | several | - | si:dkey-119m7.4 or si:dkey-166k12.1 or oatx or slc22a4 | -
HMR_2822 | (13Z)-octadecenoyl-CoA + L-carnitine <-> CoA + octadecenoylcarnitine(5) | endoplasmic reticulum | 2.3.1.7 | zgc:154046 or crata | -
HMR_2823 | L-carnitine [cytosol] + octadecenoylcarnitine(7) [endoplasmic reticulum] <-> L-carnitine [endoplasmic reticulum] + octadecenoylcarnitine(7) [cytosol] | several | - | si:dkey-119m7.4 or si:dkey-166k12.1 or oatx or slc22a4 | -
HMR_2824 | CoA + octadecenoylcarnitine(7) <-> cis-vaccenoyl-CoA + L-carnitine | endoplasmic reticulum | 2.3.1.7 | zgc:154046 or crata | -
HMR_2825 | L-carnitine [endoplasmic reticulum] + L-oleoylcarnitine [cytosol] -> L-carnitine [cytosol] + L-oleoylcarnitine [endoplasmic reticulum] | several | - | si:dkey-119m7.4 or si:dkey-166k12.1 or oatx or slc22a4 | 14598172, 18406340, 6361812, 8132483, 1735445, 1988962, 2351134, 2355017, 7892212
HMR_2831 | L-carnitine [cytosol] + octadecenoylcarnitine(11) [endoplasmic reticulum] <-> L-carnitine [endoplasmic reticulum] + octadecenoylcarnitine(11) [cytosol] | several | - | si:dkey-119m7.4 or si:dkey-166k12.1 or oatx or slc22a4 | -
Carnitine O-Acetyltransferase | CoA + L-oleoylcarnitine <-> L-carnitine + oleoyl-CoA | endoplasmic reticulum | 2.3.1.7 | zgc:154046 or crata | 1735445, 1988962, 2355017, 6361812, 7892212
HMR_2829 | (9E)-octadecenoylcarnitine [cytosol] + L-carnitine [endoplasmic reticulum] -> (9E)-octadecenoylcarnitine [endoplasmic reticulum] + L-carnitine [cytosol] | several | - | si:dkey-119m7.4 or si:dkey-166k12.1 or oatx or slc22a4 | -
HMR_2830 | (9E)-octadecenoylcarnitine + CoA -> (9E)-octadecenoyl-CoA + L-carnitine | endoplasmic reticulum | 2.3.1.7 | zgc:154046 or crata | -
HMR_2832 | (7Z)-octadecenoyl-CoA + L-carnitine <-> CoA + octadecenoylcarnitine(11) | endoplasmic reticulum | 2.3.1.7 | zgc:154046 or crata | -
HMR_2833 | (6Z,9Z)-octadecadienoylcarnitine [cytosol] + L-carnitine [endoplasmic reticulum] -> (6Z,9Z)-octadecadienoylcarnitine [endoplasmic reticulum] + L-carnitine [cytosol] | several | - | si:dkey-119m7.4 or si:dkey-166k12.1 or oatx or slc22a4 | -
HMR_2834 | (6Z,9Z)-octadecadienoylcarnitine + CoA -> (6Z,9Z)-octadecadienoyl-CoA + L-carnitine | endoplasmic reticulum | 2.3.1.7 | zgc:154046 or crata | -
HMR_2835 | L-carnitine [cytosol] + nonadecanoylcarnitine [endoplasmic reticulum] <-> L-carnitine [endoplasmic reticulum] + nonadecanoylcarnitine [cytosol] | several | - | si:dkey-119m7.4 or si:dkey-166k12.1 or oatx or slc22a4 | -
HMR_2836 | CoA + nonadecanoylcarnitine <-> L-carnitine + nonadecanoyl-CoA | endoplasmic reticulum | 2.3.1.7 | zgc:154046 or crata | -
HMR_2837 | eicosanoylcarnitine [endoplasmic reticulum] + L-carnitine [cytosol] <-> eicosanoylcarnitine [cytosol] + L-carnitine [endoplasmic reticulum] | several | - | si:dkey-119m7.4 or si:dkey-166k12.1 or oatx or slc22a4 | -
HMR_2838 | CoA + eicosanoylcarnitine <-> eicosanoyl-CoA + L-carnitine | endoplasmic reticulum | 2.3.1.7 | zgc:154046 or crata | -
HMR_2839 | eicosenoylcarnitine(9) [endoplasmic reticulum] + L-carnitine [cytosol] <-> eicosenoylcarnitine(9) [cytosol] + L-carnitine [endoplasmic reticulum] | several | - | si:dkey-119m7.4 or si:dkey-166k12.1 or oatx or slc22a4 | -
HMR_2840 | (11Z)-eicosenoyl-CoA + L-carnitine <-> CoA + eicosenoylcarnitine(9) | endoplasmic reticulum | 2.3.1.7 | zgc:154046 or crata | -
HMR_2841 | eicosenoylcarnitine(11) [endoplasmic reticulum] + L-carnitine [cytosol] <-> eicosenoylcarnitine(11) [cytosol] + L-carnitine [endoplasmic reticulum] | several | - | si:dkey-119m7.4 or si:dkey-166k12.1 or oatx or slc22a4 | -
HMR_2842 | 9-eicosenoyl-CoA + L-carnitine <-> CoA + eicosenoylcarnitine(11) | endoplasmic reticulum | 2.3.1.7 | zgc:154046 or crata | -
HMR_2843 | eicosenoylcarnitine(7) [endoplasmic reticulum] + L-carnitine [cytosol] <-> eicosenoylcarnitine(7) [cytosol] + L-carnitine [endoplasmic reticulum] | several | - | si:dkey-119m7.4 or si:dkey-166k12.1 or oatx or slc22a4 | -
HMR_2844 | (13Z)-eicosenoyl-CoA + L-carnitine <-> CoA + eicosenoylcarnitine(7) | endoplasmic reticulum | 2.3.1.7 | zgc:154046 or crata | -
HMR_2845 | (8Z,11Z)-eicosadienoylcarnitine [cytosol] + L-carnitine [endoplasmic reticulum] <-> (8Z,11Z)-eicosadienoylcarnitine [endoplasmic reticulum] + L-carnitine [cytosol] | several | - | si:dkey-119m7.4 or si:dkey-166k12.1 or oatx or slc22a4 | -
HMR_2846 | (8Z,11Z)-eicosadienoyl-CoA + L-carnitine <-> (8Z,11Z)-eicosadienoylcarnitine + CoA | endoplasmic reticulum | 2.3.1.7 | zgc:154046 or crata | -
HMR_2847 | (5Z,8Z,11Z)-eicosatrienoylcarnitine [cytosol] + L-carnitine [endoplasmic reticulum] <-> (5Z,8Z,11Z)-eicosatrienoylcarnitine [endoplasmic reticulum] + L-carnitine [cytosol] | several | - | si:dkey-119m7.4 or si:dkey-166k12.1 or oatx or slc22a4 | -
HMR_2848 | (5Z,8Z,11Z)-eicosatrienoyl-CoA + L-carnitine <-> (5Z,8Z,11Z)-eicosatrienoylcarnitine + CoA | endoplasmic reticulum | 2.3.1.7 | zgc:154046 or crata | -
HMR_2849 | heneicosanoylcarnitine [endoplasmic reticulum] + L-carnitine [cytosol] <-> heneicosanoylcarnitine [cytosol] + L-carnitine [endoplasmic reticulum] | several | - | si:dkey-119m7.4 or si:dkey-166k12.1 or oatx or slc22a4 | -
HMR_2850 | CoA + heneicosanoylcarnitine <-> heneicosanoyl-CoA + L-carnitine | endoplasmic reticulum | 2.3.1.7 | zgc:154046 or crata | -
HMR 2851 | docosanoylcarnitine [endoplasmic reticulum] + L-carnitine [cytosol] <-> docosanoylcarnitine [cytosol] + L-carnitine [endoplasmic reticulum] | several | - | si:dkey-119m7.4 or si:dkey-166k12.1 or oatx or slc22a4 | -
Carnitine O-Acetyltransferase | CoA + docosanoylcarnitine <-> docosanoyl-CoA + L-carnitine | endoplasmic reticulum | 2.3.1.7 | zgc:154046 or crata | -
HMR_2853 | docosenoylcarnitine [endoplasmic reticulum] + L-carnitine [cytosol] <-> docosenoylcarnitine [cytosol] + L-carnitine [endoplasmic reticulum] | several | - | si:dkey-119m7.4 or si:dkey-166k12.1 or oatx or slc22a4 | -
HMR_2854 | (13Z)-docosenoyl-CoA + L-carnitine <-> CoA + docosenoylcarnitine | endoplasmic reticulum | 2.3.1.7 | zgc:154046 or crata | -
HMR_2855 | docosenoylcarnitine(11) [endoplasmic reticulum] + L-carnitine [cytosol] <-> docosenoylcarnitine(11) [cytosol] + L-carnitine [endoplasmic reticulum] | several | - | si:dkey-119m7.4 or si:dkey-166k12.1 or oatx or slc22a4 | -
HMR_2856 | (11Z)-docosenoyl-CoA + L-carnitine <-> CoA + docosenoylcarnitine(11) | endoplasmic reticulum | 2.3.1.7 | zgc:154046 or crata | -
HMR 2857 | L-carnitine [cytosol] + octadecatrienoylcarnitine [endoplasmic reticulum] <-> L-carnitine [endoplasmic reticulum] + octadecatrienoylcarnitine [cytosol] | several | - | si:dkey-119m7.4 or si:dkey-166k12.1 or oatx or slc22a4 | -
Carnitine O-Acetyltransferase | CoA + octadecatrienoylcarnitine <-> L-carnitine + linolenoyl-CoA | endoplasmic reticulum | 2.3.1.7 | zgc:154046 or crata | -
HMR 2861 | (6Z,9Z,12Z,15Z)-octadecatetraenoylcarnitine [cytosol] + L-carnitine [endoplasmic reticulum] <-> (6Z,9Z,12Z,15Z)-octadecatetraenoylcarnitine [endoplasmic reticulum] + L-carnitine [cytosol] | several | - | si:dkey-119m7.4 or si:dkey-166k12.1 or oatx or slc22a4 | -
Carnitine O-Acetyltransferase | (6Z,9Z,12Z,15Z)-octadecatetraenoyl-CoA + L-carnitine <-> (6Z,9Z,12Z,15Z)-octadecatetraenoylcarnitine + CoA | endoplasmic reticulum | 2.3.1.7 | zgc:154046 or crata | -
HMR_2863 | (8Z,11Z,14Z,17Z)-eicosatetraenoylcarnitine [cytosol] + L-carnitine [endoplasmic reticulum] <-> (8Z,11Z,14Z,17Z)-eicosatetraenoylcarnitine [endoplasmic reticulum] + L-carnitine [cytosol] | several | - | si:dkey-119m7.4 or si:dkey-166k12.1 or oatx or slc22a4 | -
HMR_2864 | (8Z,11Z,14Z,17Z)-eicosatetraenoyl-CoA + L-carnitine <-> (8Z,11Z,14Z,17Z)-eicosatetraenoylcarnitine + CoA | endoplasmic reticulum | 2.3.1.7 | zgc:154046 or crata | -
HMR 2865 | (5Z,8Z,11Z,14Z,17Z)-eicosapentaenoylcarnitine [cytosol] + L-carnitine [endoplasmic reticulum] <-> (5Z,8Z,11Z,14Z,17Z)-eicosapentaenoylcarnitine [endoplasmic reticulum] + L-carnitine [cytosol] | several | - | si:dkey-119m7.4 or si:dkey-166k12.1 or oatx or slc22a4 | -
Carnitine O-Acetyltransferase | (5Z,8Z,11Z,14Z,17Z)-eicosapentaenoyl-CoA + L-carnitine <-> (5Z,8Z,11Z,14Z,17Z)-eicosapentaenoylcarnitine + CoA | endoplasmic reticulum | 2.3.1.7 | zgc:154046 or crata | -
HMR_2867 | (7Z,10Z,13Z,16Z,19Z)-docosapentaenoylcarnitine [cytosol] + L-carnitine [endoplasmic reticulum] <-> (7Z,10Z,13Z,16Z,19Z)-docosapentaenoylcarnitine [endoplasmic reticulum] + L-carnitine [cytosol] | several | - | si:dkey-119m7.4 or si:dkey-166k12.1 or oatx or slc22a4 | -
HMR_2868 | (7Z,10Z,13Z,16Z,19Z)-docosapentaenoyl-CoA + L-carnitine <-> (7Z,10Z,13Z,16Z,19Z)-docosapentaenoylcarnitine + CoA | endoplasmic reticulum | 2.3.1.7 | zgc:154046 or crata | -
HMR_2869 | docosahexaenoylcarnitine [endoplasmic reticulum] + L-carnitine [cytosol] <-> docosahexaenoylcarnitine [cytosol] + L-carnitine [endoplasmic reticulum] | several | - | si:dkey-119m7.4 or si:dkey-166k12.1 or oatx or slc22a4 | -
HMR_2870 | (4Z,7Z,10Z,13Z,16Z,19Z)-docosahexaenoyl-CoA + L-carnitine <-> CoA + docosahexaenoylcarnitine | endoplasmic reticulum | 2.3.1.7 | zgc:154046 or crata | -
HMR_2871 | (11Z,14Z,17Z)-eicosatrienoylcarnitine [cytosol] + L-carnitine [endoplasmic reticulum] <-> (11Z,14Z,17Z)-eicosatrienoylcarnitine [endoplasmic reticulum] + L-carnitine [cytosol] | several | - | si:dkey-119m7.4 or si:dkey-166k12.1 or oatx or slc22a4 | -
HMR_2872 | (11Z,14Z,17Z)-eicosatrienoyl-CoA + L-carnitine <-> (11Z,14Z,17Z)-eicosatrienoylcarnitine + CoA | endoplasmic reticulum | 2.3.1.7 | zgc:154046 or crata | -
HMR_2873 | 13,16,19-docosatrienoylcarnitine [cytosol] + L-carnitine [endoplasmic reticulum] <-> 13,16,19-docosatrienoylcarnitine [endoplasmic reticulum] + L-carnitine [cytosol] | several | - | si:dkey-119m7.4 or si:dkey-166k12.1 or oatx or slc22a4 | -
HMR_2874 | 13,16,19-docosatrienoyl-CoA + L-carnitine <-> 13,16,19-docosatrienoylcarnitine + CoA | endoplasmic reticulum | 2.3.1.7 | zgc:154046 or crata | -
HMR_2875 | 10,13,16,19-docosatetraenoylcarnitine [cytosol] + L-carnitine [endoplasmic reticulum] <-> 10,13,16,19-docosatetraenoylcarnitine [endoplasmic reticulum] + L-carnitine [cytosol] | several | - | si:dkey-119m7.4 or si:dkey-166k12.1 or oatx or slc22a4 | -
HMR_2876 | 10,13,16,19-docosatetraenoyl-CoA + L-carnitine <-> 10,13,16,19-docosatetraenoylcarnitine + CoA | endoplasmic reticulum | 2.3.1.7 | zgc:154046 or crata | -
HMR_2878 | 12,15,18,21-tetracosatetraenoylcarnitine [cytosol] + L-carnitine [endoplasmic reticulum] <-> 12,15,18,21-tetracosatetraenoylcarnitine [endoplasmic reticulum] + L-carnitine [cytosol] | several | - | si:dkey-119m7.4 or si:dkey-166k12.1 or oatx or slc22a4 | -
HMR_2879 | 12,15,18,21-tetracosatetraenoyl-CoA + L-carnitine <-> 12,15,18,21-tetracosatetraenoylcarnitine + CoA | endoplasmic reticulum | 2.3.1.7 | zgc:154046 or crata | -
HMR_2880 | L-carnitine [cytosol] + linoleic-carnitine [endoplasmic reticulum] <-> L-carnitine [endoplasmic reticulum] + linoleic-carnitine [cytosol] | several | - | si:dkey-119m7.4 or si:dkey-166k12.1 or oatx or slc22a4 | -
HMR_2882 | CoA + linoleic-carnitine <-> L-carnitine + linoleoyl-CoA | endoplasmic reticulum | 2.3.1.7 | zgc:154046 or crata | -
HMR 2884 | gamma-linolenoylcarnitine [endoplasmic reticulum] + L-carnitine [cytosol] <-> gamma-linolenoylcarnitine [cytosol] + L-carnitine [endoplasmic reticulum] | several | - | si:dkey-119m7.4 or si:dkey-166k12.1 or oatx or slc22a4 | -
Carnitine O-Acetyltransferase | CoA + gamma-linolenoylcarnitine <-> gamma-linolenoyl-CoA + L-carnitine | endoplasmic reticulum | 2.3.1.7 | zgc:154046 or crata | -
HMR 2888 | eicosatrienoylcarnitine [endoplasmic reticulum] + L-carnitine [cytosol] <-> eicosatrienoylcarnitine [cytosol] + L-carnitine [endoplasmic reticulum] | several | - | si:dkey-119m7.4 or si:dkey-166k12.1 or oatx or slc22a4 | -
Carnitine O-Acetyltransferase | CoA + eicosatrienoylcarnitine <-> dihomo-gamma-linolenoyl-CoA + L-carnitine | endoplasmic reticulum | 2.3.1.7 | zgc:154046 or crata | -
HMR_2892 | arachidonyl-carnitine [endoplasmic reticulum] + L-carnitine [cytosol] <-> arachidonyl-carnitine [cytosol] + L-carnitine [endoplasmic reticulum] | several | - | si:dkey-119m7.4 or si:dkey-166k12.1 or oatx or slc22a4 | -
HMR_2894 | arachidonyl-carnitine + CoA <-> arachidonyl-CoA + L-carnitine | endoplasmic reticulum | 2.3.1.7 | zgc:154046 or crata | -
HMR_2896 | L-carnitine [cytosol] + ocosatetraenoylcarnitine [endoplasmic reticulum] <-> L-carnitine [endoplasmic reticulum] + ocosatetraenoylcarnitine [cytosol] | several | - | si:dkey-119m7.4 or si:dkey-166k12.1 or oatx or slc22a4 | -
HMR_2897 | (7Z,10Z,13Z,16Z)-docosatetraenoyl-CoA + L-carnitine <-> CoA + ocosatetraenoylcarnitine | endoplasmic reticulum | 2.3.1.7 | zgc:154046 or crata | -
HMR_2898 | (4Z,7Z,10Z,13Z,16Z)-docosapentaenoylcarnitine [cytosol] + L-carnitine [endoplasmic reticulum] <-> (4Z,7Z,10Z,13Z,16Z)-docosapentaenoylcarnitine [endoplasmic reticulum] + L-carnitine [cytosol] | several | - | si:dkey-119m7.4 or si:dkey-166k12.1 or oatx or slc22a4 | -
HMR_2899 | (4Z,7Z,10Z,13Z,16Z)-docosapentaenoyl-CoA + L-carnitine <-> (4Z,7Z,10Z,13Z,16Z)-docosapentaenoylcarnitine + CoA | endoplasmic reticulum | 2.3.1.7 | zgc:154046 or crata | -
HMR_2900 | eicosadienoylcarnitine [endoplasmic reticulum] + L-carnitine [cytosol] <-> eicosadienoylcarnitine [cytosol] + L-carnitine [endoplasmic reticulum] | several | - | si:dkey-119m7.4 or si:dkey-166k12.1 or oatx or slc22a4 | -
HMR_2901 | (11Z,14Z)-eicosadienoyl-CoA + L-carnitine <-> CoA + eicosadienoylcarnitine | endoplasmic reticulum | 2.3.1.7 | zgc:154046 or crata | -
HMR_2902 | (13Z,16Z)-docosadienoylcarnitine [cytosol] + L-carnitine [endoplasmic reticulum] <-> (13Z,16Z)-docosadienoylcarnitine [endoplasmic reticulum] + L-carnitine [cytosol] | several | - | si:dkey-119m7.4 or si:dkey-166k12.1 or oatx or slc22a4 | -
HMR_2903 | (13Z,16Z)-docosadienoyl-CoA + L-carnitine <-> (13Z,16Z)-docosadienoylcarnitine + CoA + H+ | endoplasmic reticulum | 2.3.1.7 | zgc:154046 or crata | -
HMR_2904 | 10,13,16-docosatrienoylcarnitine [cytosol] + L-carnitine [endoplasmic reticulum] <-> 10,13,16-docosatrienoylcarnitine [endoplasmic reticulum] + L-carnitine [cytosol] | several | - | si:dkey-119m7.4 or si:dkey-166k12.1 or oatx or slc22a4 | -
HMR_2905 | 10,13,16-docosatrienoyl-CoA + L-carnitine <-> 10,13,16-docosatrienoylcarnitine + CoA | endoplasmic reticulum | 2.3.1.7 | zgc:154046 or crata | -
HMR_2906 | CoA + tricosanoylcarnitine <-> L-carnitine + tricosanoyl-CoA | cytosol | 2.3.1.21 | LOC105030617 or cpt1aa or cpt1a2b or cpt1b or cpt1ab | -
HMR_2907 | L-carnitine [cytosol] + tricosanoylcarnitine [endoplasmic reticulum] <-> L-carnitine [endoplasmic reticulum] + tricosanoylcarnitine [cytosol] | several | - | si:dkey-119m7.4 or si:dkey-166k12.1 or oatx or slc22a4 | -
HMR_2908 | CoA + tricosanoylcarnitine <-> L-carnitine + tricosanoyl-CoA | endoplasmic reticulum | 2.3.1.7 | zgc:154046 or crata | -
HMR_2910 | L-carnitine [cytosol] + tetracosanoylcarnitine [endoplasmic reticulum] <-> L-carnitine [endoplasmic reticulum] + tetracosanoylcarnitine [cytosol] | several | - | si:dkey-119m7.4 or si:dkey-166k12.1 or oatx or slc22a4 | -
HMR_2911 | CoA + tetracosanoylcarnitine <-> L-carnitine + tetracosanoyl-CoA | endoplasmic reticulum | 2.3.1.7 | zgc:154046 or crata | -
HMR_2913 | (15Z)-tetracosenoylcarnitine [cytosol] + L-carnitine [endoplasmic reticulum] <-> (15Z)-tetracosenoylcarnitine [endoplasmic reticulum] + L-carnitine [cytosol] | several | - | si:dkey-119m7.4 or si:dkey-166k12.1 or oatx or slc22a4 | -
HMR_2914 | (15Z)-tetracosenoyl-CoA + L-carnitine <-> (15Z)-tetracosenoylcarnitine + CoA | endoplasmic reticulum | 2.3.1.7 | zgc:154046 or crata | -
HMR_2909 | CoA + tetracosanoylcarnitine <-> L-carnitine + tetracosanoyl-CoA | cytosol | 2.3.1.21 | LOC105030617 or cpt1aa or cpt1a2b or cpt1b or cpt1ab | -
HMR_2912 | (15Z)-tetracosenoyl-CoA + L-carnitine <-> (15Z)-tetracosenoylcarnitine + CoA | cytosol | 2.3.1.21 | LOC105030617 or cpt1aa or cpt1a2b or cpt1b or cpt1ab | -
HMR_2915 | CoA + hexacosanoylcarnitine <-> hexacosanoyl-CoA + L-carnitine | cytosol | 2.3.1.21 | LOC105030617 or cpt1aa or cpt1a2b or cpt1b or cpt1ab | -
HMR_2916 | hexacosanoylcarnitine [endoplasmic reticulum] + L-carnitine [cytosol] <-> hexacosanoylcarnitine [cytosol] + L-carnitine [endoplasmic reticulum] | several | - | si:dkey-119m7.4 or si:dkey-166k12.1 or oatx or slc22a4 | -
HMR_2917 | CoA + hexacosanoylcarnitine <-> hexacosanoyl-CoA + L-carnitine | endoplasmic reticulum | 2.3.1.7 | zgc:154046 or crata | -
HMR_2919 | hexacosenoylcarnitine [endoplasmic reticulum] + L-carnitine [cytosol] <-> hexacosenoylcarnitine [cytosol] + L-carnitine [endoplasmic reticulum] | several | - | si:dkey-119m7.4 or si:dkey-166k12.1 or oatx or slc22a4 | -
HMR_2918 | CoA + hexacosenoylcarnitine <-> hexacosenoyl-CoA + L-carnitine | cytosol | 2.3.1.21 | LOC105030617 or cpt1aa or cpt1a2b or cpt1b or cpt1ab | -
HMR_2921 | (9Z,12Z,15Z,18Z,21Z)-tetracosapentaenoyl-CoA + L-carnitine <-> (9Z,12Z,15Z,18Z,21Z)-tetracosapentaenoylcarnitine + CoA | cytosol | 2.3.1.21 | LOC105030617 or cpt1aa or cpt1a2b or cpt1b or cpt1ab | -
HMR_2922 | (9Z,12Z,15Z,18Z,21Z)-tetracosapentaenoylcarnitine [cytosol] + L-carnitine [endoplasmic reticulum] <-> (9Z,12Z,15Z,18Z,21Z)-tetracosapentaenoylcarnitine [endoplasmic reticulum] + L-carnitine [cytosol] | several | - | si:dkey-119m7.4 or si:dkey-166k12.1 or oatx or slc22a4 | -
HMR_2923 | (9Z,12Z,15Z,18Z,21Z)-tetracosapentaenoyl-CoA + L-carnitine <-> (9Z,12Z,15Z,18Z,21Z)-tetracosapentaenoylcarnitine + CoA | endoplasmic reticulum | 2.3.1.7 | zgc:154046 or crata | -
HMR_2924 | (9Z,12Z,15Z,18Z)-tetracosatetraenoyl-CoA + L-carnitine <-> (9Z,12Z,15Z,18Z)-tetracosatetraenoylcarnitine + CoA | cytosol | 2.3.1.21 | LOC105030617 or cpt1aa or cpt1a2b or cpt1b or cpt1ab | -
HMR_2925 | (9Z,12Z,15Z,18Z)-tetracosatetraenoylcarnitine [cytosol] + L-carnitine [endoplasmic reticulum] <-> (9Z,12Z,15Z,18Z)-tetracosatetraenoylcarnitine [endoplasmic reticulum] + L-carnitine [cytosol] | several | - | si:dkey-119m7.4 or si:dkey-166k12.1 or oatx or slc22a4 | -
HMR_2926 | (9Z,12Z,15Z,18Z)-tetracosatetraenoyl-CoA + L-carnitine <-> (9Z,12Z,15Z,18Z)-tetracosatetraenoylcarnitine + CoA | endoplasmic reticulum | 2.3.1.7 | zgc:154046 or crata | -
HMR_2927 | (6Z,9Z,12Z,15Z,18Z)-tetracosapentaenoyl-CoA + L-carnitine <-> (6Z,9Z,12Z,15Z,18Z)-tetracosapentaenoylcarnitine + CoA | cytosol | 2.3.1.21 | LOC105030617 or cpt1aa or cpt1a2b or cpt1b or cpt1ab | -
HMR_2928 | (6Z,9Z,12Z,15Z,18Z)-tetracosapentaenoylcarnitine [cytosol] + L-carnitine [endoplasmic reticulum] <-> (6Z,9Z,12Z,15Z,18Z)-tetracosapentaenoylcarnitine [endoplasmic reticulum] + L-carnitine [cytosol] | several | - | si:dkey-119m7.4 or si:dkey-166k12.1 or oatx or slc22a4 | -
HMR_2929 | (6Z,9Z,12Z,15Z,18Z)-tetracosapentaenoyl-CoA + L-carnitine <-> (6Z,9Z,12Z,15Z,18Z)-tetracosapentaenoylcarnitine + CoA | endoplasmic reticulum | 2.3.1.7 | zgc:154046 or crata | -
HMR_2930 | (6Z,9Z,12Z,15Z,18Z,21Z)-tetracosahexaenoyl-CoA + L-carnitine <-> (6Z,9Z,12Z,15Z,18Z,21Z)-tetracosahexaenoylcarnitine + CoA | cytosol | 2.3.1.21 | LOC105030617 or cpt1aa or cpt1a2b or cpt1b or cpt1ab | -
HMR_2931 | (6Z,9Z,12Z,15Z,18Z,21Z)-tetracosahexaenoylcarnitine [cytosol] + L-carnitine [endoplasmic reticulum] <-> (6Z,9Z,12Z,15Z,18Z,21Z)-tetracosahexaenoylcarnitine [endoplasmic reticulum] + L-carnitine [cytosol] | several | - | si:dkey-119m7.4 or si:dkey-166k12.1 or oatx or slc22a4 | -
HMR_2932 | (6Z,9Z,12Z,15Z,18Z,21Z)-tetracosahexaenoyl-CoA + L-carnitine <-> (6Z,9Z,12Z,15Z,18Z,21Z)-tetracosahexaenoylcarnitine + CoA | endoplasmic reticulum | 2.3.1.7 | zgc:154046 or crata | -
HMR_2920 | CoA + hexacosenoylcarnitine <-> hexacosenoyl-CoA + L-carnitine | endoplasmic reticulum | 2.3.1.7 | zgc:154046 or crata | -